UMP biosynthesis via salvage pathway in Saccharopolyspora elongata

Class: Pyrimidine metabolism. Proteins placed by automatic annotation (unreviewed entries).

Sub-pathway: UMP from uracil
Step 1 of 1: uracil phosphoribosyltransferase (EC 2.4.2.9). Genes: upp (E1288_14465, A0A4R4Z309)
  UMP + diphosphate = 5-phospho-alpha-D-ribose 1-diphosphate + uracil [RHEA:13017]
